Organism: Seinonella peptonophila. Proteins placed by automatic annotation (unreviewed entries).

Sub-pathway: XMP from IMP
Step 1 of 1: IMP dehydrogenase (EC 1.1.1.205). Genes: guaB (SAMN05444392_10453, A0A1M4X0C8)
  IMP + NAD(+) + H2O = XMP + NADH + H(+) [RHEA:11708]

Pathway: XMP biosynthesis via de novo pathway (purine metabolism) in Seinonella peptonophila.
